# Lipid metabolism > fatty acid biosynthesis > citrate shuttle > ATP-dependent citrate lyase heterodimer

Organism: Durio zibethinus
Source: MapMan bin assignment (PLAZA 5.0)

Lipid metabolism > fatty acid biosynthesis > citrate shuttle > ATP-dependent citrate lyase heterodimer > alpha chain (5):
Duzib151G0351, Duzib268G0328, Duzib170G0966, Duzib177G0158, Duzib248G1672

Lipid metabolism > fatty acid biosynthesis > citrate shuttle > ATP-dependent citrate lyase heterodimer > beta chain (3):
Duzib212G0497, Duzib052G0526, Duzib151G1191

Identifier: 5.1.1.2
Parent bin: Lipid metabolism > fatty acid biosynthesis > citrate shuttle
Child terms with annotated genes: Lipid metabolism > fatty acid biosynthesis > citrate shuttle > ATP-dependent citrate lyase heterodimer > alpha chain (5); Lipid metabolism > fatty acid biosynthesis > citrate shuttle > ATP-dependent citrate lyase heterodimer > beta chain (3)
